Pathway: Monobactam biosynthesis - Halosquirtibacter laminarini
KEGG pathway hlam00261
Organism: Halosquirtibacter laminarini (Prokaryotes > Bacteria > Bacteroidota > Halosquirtibacter)
Genes are placed on KEGG's reference pathway by orthology. The organism may not use every step.
Only part of this genome's gene assignments is listed here.
Class: Metabolism > Biosynthesis of other secondary metabolites

## Reactions
- L-Aspartate => 4-Phospho-L-aspartate. ATP + L-Aspartate <=> ADP + 4-Phospho-L-aspartate (R00480, EC 2.7.2.4). Catalysed by aspartate kinase: K4L44_06250; bifunctional aspartokinase / homoserine dehydrogenase 1: thrA (K4L44_02735).
- Sulfate => Adenylyl sulfate. ATP + Sulfate <=> Diphosphate + Adenylyl sulfate (R00529, EC 2.7.7.4). Catalysed by sulfate adenylyltransferase subunit 2: cysD (K4L44_02910).
- Pyruvate + L-Aspartate 4-semialdehyde => (2S,4S)-4-Hydroxy-2,3,4,5-tetrahydrodipicolinate. L-Aspartate 4-semialdehyde + Pyruvate <=> (2S,4S)-4-Hydroxy-2,3,4,5-tetrahydrodipicolinate + H2O (R10147, EC 4.3.3.7). Catalysed by 4-hydroxy-tetrahydrodipicolinate synthase: dapA (K4L44_03525).
- (2S,4S)-4-Hydroxy-2,3,4,5-tetrahydrodipicolinate => 2,3,4,5-Tetrahydrodipicolinate. 2,3,4,5-Tetrahydrodipicolinate + NAD+ + H2O <=> (2S,4S)-4-Hydroxy-2,3,4,5-tetrahydrodipicolinate + NADH + H+ (R04198, EC 1.17.1.8). Catalysed by 4-hydroxy-tetrahydrodipicolinate reductase: dapB (K4L44_11755).
- (2S,4S)-4-Hydroxy-2,3,4,5-tetrahydrodipicolinate => 2,3,4,5-Tetrahydrodipicolinate. 2,3,4,5-Tetrahydrodipicolinate + NADP+ + H2O <=> (2S,4S)-4-Hydroxy-2,3,4,5-tetrahydrodipicolinate + NADPH + H+ (R04199, EC 1.17.1.8). Catalysed by 4-hydroxy-tetrahydrodipicolinate reductase: dapB.
